# Amino acid metabolism > biosynthesis > shikimate family > tryptophan > tryptophan synthase heterodimer > subunit beta

Organism: Chenopodium quinoa
Source: MapMan bin assignment (PLAZA 5.0)

Genes assigned to this bin (2):
- AUR62015700
- LOC110721005 (tryptophan synthase beta chain 1)

Identifier: 4.1.5.3.5.2
Parent bin: Amino acid metabolism > biosynthesis > shikimate family > tryptophan > tryptophan synthase heterodimer
